Organism: Metarhizium anisopliae BRIP 53293. Proteins placed by automatic annotation (unreviewed entries).

Sub-pathway: CDP-diacylglycerol from sn-glycerol 3-phosphate
Step 3 of 3: phosphatidate cytidylyltransferase (EC 2.7.7.41). Genes: H634G_00042 (A0A0D9PEP9)
  a 1,2-diacyl-sn-glycero-3-phosphate + CTP + H(+) = a CDP-1,2-diacyl-sn-glycerol + diphosphate [RHEA:16229]

Not placed at a step:
Other members. Genes: H634G_02497 (A0A0D9P834)

Pathway: CDP-diacylglycerol biosynthesis (phospholipid metabolism) in Metarhizium anisopliae BRIP 53293.
